Minicystis-rosea (paromita98/RECONSTRUCTION-OF-GENOME-SCALE-METABOLIC-MODEL): CMP-N-acetylneuraminate biosynthesis II (bacteria)
Organism: Minicystis rosea
4 reactions and 1 gene.

1. phosphoenolpyruvate:N-acetyl-D-mannosamine C-(1-carboxyvinyl)transferase (phosphate-hydrolysing, 2-carboxy-2-oxoethyl-forming) (rxn01316_c0), EC 2.5.1.56, 4.1.3.19
   H2O + Phosphoenolpyruvate + N-Acetyl-D-mannosamine → Phosphate + Neu5Ac  (cytosol)
   Genes: NZ_CP016211_1_9804537_9803026

2. phosphoenolpyruvate:N-acetyl-D-mannosamine-6-phosphate C-(1-carboxyvinyl)transferase (phosphate-hydrolysing, 2-carboxy-2-oxoethyl-forming) (rxn03064_c0), EC 2.5.1.57, 4.1.3.20
   H+ + H2O + Phosphoenolpyruvate + N-Acetylmannosamine 6-phosphate → Phosphate + N-Acetylneuraminate 9-phosphate  (cytosol)
   Genes: NZ_CP016211_1_9804537_9803026

3. phosphoenolpyruvate:N-acetyl-D-mannosamine C-(1-carboxyvinyl)transferase (phosphate-hydrolysing, 2-carboxy-2-oxoethyl-forming) (rxn15254_c0), EC 2.5.1.56, 4.1.3.19
   H2O + Phosphoenolpyruvate + N-Acetyl-D-mannosamine → Phosphate + 5-acetamido-3,5-dideoxy-D-glycero-alpha-D-galacto-non-2-ulopyranosonate  (cytosol)
   Genes: NZ_CP016211_1_9804537_9803026

4. phosphoenolpyruvate:N-acetyl-D-mannosamine C-(1-carboxyvinyl)transferase (phosphate-hydrolysing, 2-carboxy-2-oxoethyl-forming) (rxn15255_c0), EC 2.5.1.56, 4.1.3.19
   H2O + Phosphoenolpyruvate + N-Acetyl-D-mannosamine → Phosphate + 5-acetamido-3,5-dideoxy-D-glycero-beta-D-galacto-non-2-ulopyranosonate  (cytosol)
   Genes: NZ_CP016211_1_9804537_9803026